One subsystem of EMBL GEMs Hydrogenoanaerobacterium saccharovorans CGMCC 1 5070, a genome-scale metabolic model of Hydrogenoanaerobacterium saccharovorans CGMCC 1 5070: 5 reactions and 3 genes.
The model file names no subsystems; reactions are grouped by the subsystem or pathway that their identifiers have in BiGG, VMH, KEGG or MetaCyc, so a group may be only a fragment of its pathway.

1. Nicotinate-mononucleotide adenylyltransferase, EC 6.3.5.1
   ATP + Deamino-NAD+ + L-Glutamine + H2O → AMP + L-Glutamate + H+ + NAD+ + Diphosphate  (cytosol)
   Genes: WP_092755347.1

2. Nicotinamide ribonucleotide phosphohydrolase, EC 3.1.3.5
   H2O + NMN → Phosphate + N Ribosylnicotinamide C11H15N2O5  (cytosol)
   Genes: WP_092751574.1

3. Purine nucleoside phosphorylase, EC 2.4.2.1
   Phosphate + N Ribosylnicotinamide C11H15N2O5 ⇌ H+ + Nicotinamide + Alpha-D-Ribose 1-phosphate  (cytosol)
   Genes: WP_092755701.1

4. Nicotinate D-ribonucleotide synthase (ATP), EC 2.7.1.173
   ATP + Nicotinate D-ribonucleoside → ADP + H+ + Nicotinate D-ribonucleotide  (cytosol)

5. 5'-nucleotidase, EC 3.1.3.5
   H2O + Nicotinate D-ribonucleotide → Phosphate + Nicotinate D-ribonucleoside  (cytosol)
   Genes: WP_092751574.1

Subsystem: NAD Metabolism